DNA damage response > photoreactivation
Beta vulgaris subsp. vulgaris, MapMan bin assignment (MapMan store resource 534)

Identifier: 14.9
Parent bin: DNA damage response
Child terms with annotated genes: DNA damage response > photoreactivation > 6-4-type photolyase (UVR3) (1); DNA damage response > photoreactivation > class II photolyase (PHR1) (1)

DNA damage response > photoreactivation > 6-4-type photolyase (UVR3) (1):
bv9_220030_esog

DNA damage response > photoreactivation > class II photolyase (PHR1) (1):
bv5_101950_siwa
